XMP biosynthesis via de novo pathway in Listeria grayi DSM 20601

Class: Purine metabolism. Proteins placed by automatic annotation (unreviewed entries).

Sub-pathway: XMP from IMP
Step 1 of 1: IMP dehydrogenase (EC 1.1.1.205). Genes: guaB (HMPREF0556_10330, D7UV55)
  IMP + NAD(+) + H2O = XMP + NADH + H(+) [RHEA:11708]
